XMP biosynthesis via salvage pathway in Xenorhabdus cabanillasii

Class: Purine metabolism. Proteins placed by automatic annotation (unreviewed entries).

Sub-pathway: XMP from xanthine
Step 1 of 1: xanthine phosphoribosyltransferase (EC 2.4.2.22); hypoxanthine phosphoribosyltransferase (EC 2.4.2.8). Genes: gpt (BDD26_1192, A0A3D9UDU5)
  XMP + diphosphate = xanthine + 5-phospho-alpha-D-ribose 1-diphosphate [RHEA:10800]
  IMP + diphosphate = hypoxanthine + 5-phospho-alpha-D-ribose 1-diphosphate [RHEA:17973]
  GMP + diphosphate = guanine + 5-phospho-alpha-D-ribose 1-diphosphate [RHEA:25424]
